Pathway: Flagellar assembly - Pelobacter propionicus
KEGG pathway ppd02040
Organism: Pelobacter propionicus (Prokaryotes > Bacteria > Thermodesulfobacteriota > Pelobacter)
Derived from the reference map by orthology, which does not show that the pathway is active here.
Class: Cellular Processes > Cell motility

[Genes]
* Ppro_3425: flagellar hook-basal body complex subunit FliE [K02408]
* Ppro_3426: flagellar M-ring protein FliF [K02409]
* Ppro_3427: flagellar motor switch protein FliG [K02410]
* Ppro_3428: flagellar assembly protein fliH, putative [K02411]
* Ppro_3429: type III secretion system ATPase, FliI/YscN [K02412; EC 7.4.2.8]
* Ppro_3430: flagellar export protein FliJ [K02413]
* Ppro_3432: flagellar hook-length control protein [K02414]
* Ppro_3436: flagellar basal body-associated protein FliL [K02415]
* Ppro_3437: flagellar motor switch protein FliM [K02416]
* Ppro_3438: flagellar motor switch protein FliN [K02417]
* Ppro_3439: conserved hypothetical protein [K02418]
* Ppro_3440: flagellar biosynthetic protein FliP [K02419]
* Ppro_3441: flagellar biosynthetic protein FliQ [K02420]
* Ppro_3442: flagellar biosynthetic protein FliR [K02421]
* Ppro_3444: flagellar biosynthesis protein FlhA [K02400]
* Ppro_3443: type III secretion exporter [K02401]
* Ppro_3450: SAF domain protein [K02386]
* Ppro_3423: flagellar basal-body rod protein FlgB [K02387]
* Ppro_3424: flagellar basal-body rod protein FlgC [K02388]
* Ppro_3433: flagellar hook capping protein [K02389]
* Ppro_3435: protein of unknown function DUF1078 domain protein [K02390]
* Ppro_3448: flagellar basal body rod protein [K02391]
* Ppro_3449: flagellar basal-body rod protein FlgG [K02392]
* Ppro_3451: flagellar L-ring protein [K02393]
* Ppro_3452: flagellar P-ring protein [K02394]
* Ppro_3453: hypothetical protein [K02395]
* Ppro_3455: flagellar hook-associated protein FlgK [K02396]
* Ppro_3456: flagellar hook-associated protein 3 [K02397]
* Ppro_3332: flagellin domain protein [K02406]
* Ppro_3471: MotA/TolQ/ExbB proton channel [K02556]
* Ppro_3470: OmpA/MotB domain protein [K02557]
* Ppro_3355: OmpA/MotB domain protein [K02557]
* Ppro_3217: anti-sigma-28 factor, FlgM [K02398]
* Ppro_3049: RNA polymerase, sigma 70 subunit, RpoD [K03086]
* Ppro_2739: RNA polymerase, sigma 70 subunit, RpoD family [K03086]
* Ppro_0974: RNA polymerase, sigma 54 subunit, RpoN/SigL [K03092]
* Ppro_3447: RNA polymerase, sigma 28 subunit, SigD/FliA/WhiG [K02405]
